L-tryptophan degradation via kynurenine pathway in Sediminitomix flava

Class: Amino-acid degradation. Proteins placed by automatic annotation (unreviewed entries).

Sub-pathway: L-kynurenine from L-tryptophan
Step 1 of 2: tryptophan 2,3-dioxygenase (EC 1.13.11.11). Genes: kynA (BC781_1011478, A0A315ZK58)
  L-tryptophan + O2 = N-formyl-L-kynurenine [RHEA:24536]
